Organism: Lentzea aerocolonigenes. Proteins placed by automatic annotation (unreviewed entries).

Other members. Genes: UK23_08395 (A0A0F0H6G6)

Pathway: methylamine degradation (one-carbon metabolism) in Lentzea aerocolonigenes.
